L-tyrosine biosynthesis in Drepanopeziza brunnea f. sp. 'multigermtubi' MB_m1

Class: Amino-acid biosynthesis. Proteins placed by automatic annotation (unreviewed entries).

Sub-pathway: (4-hydroxyphenyl)pyruvate from prephenate (NADP(+) route)
Step 1 of 1: prephenate dehydrogenase (NADP(+)) (EC 1.3.1.13). Genes: MBM_07073 (K1WR51)
  prephenate + NADP(+) = 3-(4-hydroxyphenyl)pyruvate + CO2 + NADPH [RHEA:21640]
